EMBL GEMs Alloactinosynnema album CPCC 201030: Nucleotide Salvage Pathway
Organism: Alloactinosynnema album CPCC 201030
110 reactions and 71 genes.
The model file names no subsystems; reactions are grouped by the subsystem or pathway that their identifiers have in BiGG, VMH, KEGG or MetaCyc, so a group may be only a fragment of its pathway.

1. Adenylate kinase, EC 2.7.4.3
   AMP + ATP <-> 2 ADP  (cytosol)
   Genes: WP_091382615.1

2. Adentylate kinase (GTP), EC 2.7.4.4
   AMP + GTP <-> ADP + GDP  (cytosol)
   Genes: WP_091382615.1

3. Adenylate cyclase, EC 4.6.1.1
   ATP -> CAMP + Diphosphate  (cytosol)
   Genes: WP_091378198.1 or WP_091381443.1 or WP_091383014.1

4. 3',5'-cyclic-nucleotide phosphodiesterase, EC 3.1.4.53
   CAMP + H2O -> AMP + H+  (cytosol)
   Genes: WP_091382727.1

5. Ap4A synthetase, EC 2.7.7
   2 ATP + H+ -> P1,P4-Bis(5'-adenosyl) tetraphosphate + Diphosphate  (cytosol)
   Genes: WP_091380543.1

6. Ap4A hydrolase, EC 3.6.1.41
   P1,P4-Bis(5'-adenosyl) tetraphosphate + H2O -> 2 ADP + 2 H+  (cytosol)
   Genes: WP_091378580.1 or WP_091379301.1 or WP_091381419.1

7. ATP amine hydrolysis (spontaneous), EC 3.5.4.18
   ATP + H+ + H2O -> ITP + Ammonium  (cytosol)
   Genes: none (spontaneous)

8. Adentylate kinase (ITP)
   AMP + ITP <-> ADP + IDP  (cytosol)
   Genes: WP_091382615.1

9. Nucleoside-triphosphatase (ITP), EC 3.6.1.5
   H2O + ITP -> H+ + IDP + Phosphate  (cytosol)
   Genes: WP_091381624.1

10. Nucleoside triphosphate pyrophosphorylase (itp), EC 3.6.1.8
   H2O + ITP -> H+ + IMP + Diphosphate  (cytosol)
   Genes: WP_091383134.1

11. 5'-nucleotidase (IMP), EC 3.1.3.5
   H2O + IMP -> Inosine + Phosphate  (cytosol)
   Genes: WP_091368114.1 or WP_091574777.1

12. Inosine hydrolase, EC 3.2.2.8
   H2O + Inosine -> Hypoxanthine + D-Ribose  (cytosol)
   Genes: WP_091373207.1

13. Hypoxanthine dehydrogenase, EC 1.17.1.4
   H2O + Hypoxanthine + NAD+ -> H+ + NADH + Xanthine  (cytosol)
   Genes: WP_091369653.1 or WP_091377820.1 or WP_091381220.1

14. Purine-nucleoside phosphorylase (Xanthosine), EC 2.4.2.1
   Phosphate + Xanthosine <-> Alpha-D-Ribose 1-phosphate + Xanthine  (cytosol)
   Genes: WP_091384034.1

15. Purine-nucleoside phosphorylase (Adenosine), EC 2.4.2.1
   Adenosine + Phosphate <-> Adenine + Alpha-D-Ribose 1-phosphate  (cytosol)
   Genes: WP_091384034.1

16. Adenine deaminase, EC 3.5.4.2
   Adenine + H+ + H2O -> Hypoxanthine + Ammonium  (cytosol)
   Genes: WP_091371690.1

17. Hypoxanthine phosphoribosyltransferase (Hypoxanthine), EC 2.4.2.8
   Hypoxanthine + 5-Phospho-alpha-D-ribose 1-diphosphate -> IMP + Diphosphate  (cytosol)
   Genes: WP_091380556.1

18. Purine-nucleoside phosphorylase (Inosine), EC 2.4.2.15
   Inosine + Phosphate <-> Hypoxanthine + Alpha-D-Ribose 1-phosphate  (cytosol)
   Genes: WP_091384034.1

19. Purine-nucleoside phosphorylase (Deoxyinosine), EC 2.4.2.4
   Deoxyinosine + Phosphate <-> 2-Deoxy-D-ribose 1-phosphate + Hypoxanthine  (cytosol)
   Genes: WP_091384034.1

20. Purine-nucleoside phosphorylase (Deoxyadenosine), EC 2.4.2.1
   Deoxyadenosine + Phosphate <-> 2-Deoxy-D-ribose 1-phosphate + Adenine  (cytosol)
   Genes: WP_091384034.1

21. Purine-nucleoside phosphorylase (Deoxyguanosine), EC 2.4.2.4
   Deoxyguanosine + Phosphate <-> 2-Deoxy-D-ribose 1-phosphate + Guanine  (cytosol)
   Genes: WP_091384034.1

22. Thymidine phosphorylase, EC 2.4.2.4
   Phosphate + Thymidine <-> 2-Deoxy-D-ribose 1-phosphate + Thymine  (cytosol)
   Genes: WP_091384041.1

23. Guanine deaminase, EC 3.5.4.3
   Guanine + H+ + H2O -> Ammonium + Xanthine  (cytosol)
   Genes: WP_091369651.1 or WP_091382415.1

24. Xanthine dehydrogenase, EC 1.17.1.4
   H2O + NAD+ + Xanthine -> H+ + NADH + Urate  (cytosol)
   Genes: WP_091369653.1 or WP_091375175.1 or WP_091377820.1 or WP_091381220.1

25. Guanine phosphoribosyltransferase, EC 2.4.2.8
   Guanine + 5-Phospho-alpha-D-ribose 1-diphosphate -> GMP + Diphosphate  (cytosol)
   Genes: WP_091380885.1 or WP_091383561.1

26. Guanylate kinase (GMP:ATP), EC 2.7.4.8
   ATP + GMP <-> ADP + GDP  (cytosol)
   Genes: WP_091380706.1

27. 5'-nucleotidase (GMP), EC 3.1.3.5
   GMP + H2O -> Guanosine + Phosphate  (cytosol)
   Genes: WP_091368114.1

28. Purine-nucleoside phosphorylase (Guanosine), EC 2.4.2.15
   Guanosine + Phosphate <-> Guanine + Alpha-D-Ribose 1-phosphate  (cytosol)
   Genes: WP_091384034.1

29. Adenine phosphoribosyltransferase, EC 2.4.2.8
   Adenine + 5-Phospho-alpha-D-ribose 1-diphosphate -> AMP + Diphosphate  (cytosol)
   Genes: WP_091380885.1 or WP_091383561.1

30. Cytosine deaminase, EC 3.5.4.1
   Cytosine + H+ + H2O -> Ammonium + Uracil  (cytosol)
   Genes: WP_091370587.1 or WP_091380607.1

31. Uracil phosphoribosyltransferase, EC 2.4.2.9
   5-Phospho-alpha-D-ribose 1-diphosphate + Uracil -> Diphosphate + UMP  (cytosol)
   Genes: WP_091380726.1 or WP_091383969.1

32. 5'-nucleotidase (UMP), EC 3.1.3.5
   H2O + UMP -> Phosphate + Uridine  (cytosol)
   Genes: WP_091368114.1 or WP_091370437.1 or WP_091382550.1 or WP_091574777.1

33. Uridine kinase  ATPUridine, EC 2.7.1.48
   ATP + Uridine -> ADP + H+ + UMP  (cytosol)
   Genes: WP_091376480.1

34. UMP kinase, EC 2.7.4.4
   ATP + UMP <-> ADP + UDP  (cytosol)
   Genes: WP_091370964.1 or WP_091377210.1

35. Uridine kinase (GTP:Uridine), EC 2.7.1.48
   GTP + Uridine -> GDP + H+ + UMP  (cytosol)
   Genes: WP_091376480.1

36. Cytidylate kinase (CMP), EC 2.7.4.25
   ATP + CMP <-> ADP + CDP  (cytosol)
   Genes: WP_091377210.1

37. Nucleoside-diphosphate kinase (ATP:CDP), EC 2.7.4.6
   ATP + CDP <-> ADP + CTP  (cytosol)
   Genes: WP_091372484.1

38. Nucleoside-triphosphatase (CTP), EC 3.6.1.5
   CTP + H2O -> CDP + H+ + Phosphate  (cytosol)
   Genes: WP_091381624.1

39. Ribonucleoside-diphosphate reductase (CDP), EC 1.17.4.1
   CDP + Reduced thioredoxin -> DCDP + H2O + Oxidized thioredoxin  (cytosol)
   Genes: WP_091371611.1 or WP_091376895.1 or WP_091378847.1 or (WP_091375625.1 and WP_091375627.1) or (WP_091375625.1 and WP_091375627.1 and WP_091384499.1)

40. Cytidylate kinase (dCMP), EC 2.7.4.25
   ATP + DCMP <-> ADP + DCDP  (cytosol)
   Genes: WP_091377210.1

41. Nucleoside-diphosphate kinase (ATP:dCDP), EC 2.7.4.6
   ATP + DCDP <-> ADP + DCTP  (cytosol)
   Genes: WP_091372484.1

42. DCTP deaminase, EC 3.5.4.13
   DCTP + H+ + H2O -> DUTP + Ammonium  (cytosol)
   Genes: WP_091376566.1

43. DUTP diphosphatase, EC 3.6.1.23
   DUTP + H2O -> DUMP + H+ + Diphosphate  (cytosol)
   Genes: WP_091371195.1

44. 5'-nucleotidase (dUMP), EC 3.1.3.89
   DUMP + H2O -> Deoxyuridine + Phosphate  (cytosol)
   Genes: WP_091368114.1 or WP_091370437.1 or WP_091382550.1 or WP_091574777.1

45. Deoxyuridine kinase (ATP:Deoxyuridine), EC 2.7.1.21
   ATP + Deoxyuridine -> ADP + DUMP + H+  (cytosol)
   Genes: WP_091370213.1

46. Thymidylate synthase, EC 2.1.1.45
   DUMP + 5,10-Methylenetetrahydrofolate -> 7,8-Dihydrofolate + DTMP  (cytosol)
   Genes: WP_091371020.1 or WP_091371120.1

47. DTMP kinase, EC 2.7.4.9
   ATP + DTMP <-> ADP + DTDP  (cytosol)
   Genes: WP_091380574.1 or WP_091381596.1

48. Nucleoside-diphosphate kinase (ATP:dTDP), EC 2.7.4.6
   ATP + DTDP <-> ADP + DTTP  (cytosol)
   Genes: WP_091372484.1

49. Nucleoside triphosphate pyrophosphorylase (dttp), EC 3.6.1.19
   DTTP + H2O -> DTMP + H+ + Diphosphate  (cytosol)
   Genes: WP_091378721.1

50. 5'-nucleotidase (dTMP), EC 3.1.3.89
   DTMP + H2O -> Phosphate + Thymidine  (cytosol)
   Genes: WP_091368114.1 or WP_091370437.1 or WP_091382550.1 or WP_091574777.1

51. Thymidine kinase (ATP:thymidine), EC 2.7.1.21
   ATP + Thymidine -> ADP + DTMP + H+  (cytosol)
   Genes: WP_091370213.1

52. Nucleoside-diphosphate kinase (ATP:dUDP), EC 2.7.4.6
   ATP + DUDP <-> ADP + DUTP  (cytosol)
   Genes: WP_091372484.1

53. Nucleoside triphosphate pyrophosphorylase (dctp), EC 3.6.1.65
   DCTP + H2O -> DCMP + H+ + Diphosphate  (cytosol)
   Genes: WP_091368627.1 or WP_091378721.1 or WP_091379403.1

54. 5'-nucleotidase (dCMP), EC 3.1.3.89
   DCMP + H2O -> Deoxycytidine + Phosphate  (cytosol)
   Genes: WP_091368114.1 or WP_091574777.1

55. Nucleoside triphosphate pyrophosphorylase (ctp), EC 3.6.1.8
   CTP + H2O -> CMP + H+ + Diphosphate  (cytosol)
   Genes: WP_091368627.1 or WP_091378721.1 or WP_091379403.1

56. Ribonucleoside triphosphate reductase  CTP, EC 1.17.4.2
   CTP + Reduced thioredoxin -> DCTP + H2O + Oxidized thioredoxin  (cytosol)
   Genes: WP_091384499.1

57. Ribonucleoside-triphosphate reductase (CTP) (flavodoxin)
   CTP + Flavodoxin (reduced) - obsolete -> DCTP + H2O + Flavodoxin (oxidized) - obsolete  (cytosol)

58. Diguanylate cyclase
   2 GTP -> 2 Diphosphate + Cyclic diguanosine monophosphate  (cytosol)
   Genes: WP_091370886.1 or WP_091376909.1 or WP_091377008.1 or WP_091378761.1 or WP_091378952.1 or WP_091382016.1 or WP_091575039.1

59. GTP diphosphohydrolase, EC 3.6.1.5
   GTP + 2 H2O -> GMP + 2 H+ + 2 Phosphate  (cytosol)
   Genes: WP_091380882.1

60. GTP amine hydrolysis (spontaneous)
   GTP + H+ + H2O -> Ammonium + XTP  (cytosol)
   Genes: none (spontaneous)

61. Nucleoside triphosphate pyrophosphorylase (xtp), EC 3.6.1.66
   H2O + XTP -> H+ + Diphosphate + Xanthosine 5'-phosphate  (cytosol)
   Genes: WP_091383134.1

62. 5'-nucleotidase (XMP), EC 3.1.3.5
   H2O + Xanthosine 5'-phosphate -> Phosphate + Xanthosine  (cytosol)
   Genes: WP_091368114.1 or WP_091574777.1

63. Xanthosine hydrolase, EC 3.2.2.1
   H2O + Xanthosine -> D-Ribose + Xanthine  (cytosol)
   Genes: WP_091373207.1

64. Guanylate cyclase, EC 4.6.1.2
   GTP -> 3',5'-Cyclic GMP + Diphosphate  (cytosol)
   Genes: WP_091378198.1

65. 3',5'-cyclic-nucleotide phosphodiesterase, EC 3.1.4.35
   3',5'-Cyclic GMP + H2O -> GMP + H+  (cytosol)
   Genes: WP_091382727.1

66. Linear diguanylate phosphodiesterase
   H2O + 5-Phosphoguanylyl(3->5)guanosine -> 2 GMP + H+  (cytosol)

67. Nucleoside-diphosphate kinase (ATP:GDP), EC 2.7.4.6
   ATP + GDP <-> ADP + GTP  (cytosol)
   Genes: WP_091372484.1

68. Nucleoside-diphosphate kinase (ATP:UDP), EC 2.7.4.6
   ATP + UDP <-> ADP + UTP  (cytosol)
   Genes: WP_091372484.1

69. Nucleoside triphosphate pyrophosphorylase (utp), EC 3.6.1.8
   H2O + UTP -> H+ + Diphosphate + UMP  (cytosol)
   Genes: WP_091378721.1

70. Ribonucleoside triphosphate reductase  UTP, EC 1.17.4.2
   Reduced thioredoxin + UTP -> DUTP + H2O + Oxidized thioredoxin  (cytosol)
   Genes: WP_091384499.1

71. Nicotinate-nucleotide adenylyltransferase, EC 2.7.7.18
   ATP + H+ + Nicotinate D-ribonucleotide <-> Deamino-NAD+ + Diphosphate  (cytosol)
   Genes: WP_091372397.1

72. 5'-nucleotidase (XMP), EC 3.1.3.5
   H2O + Xanthosine 5'-phosphate -> Phosphate + Xanthosine  (periplasm)
   Genes: WP_091380660.1

73. 5'-nucleotidase (IMP), EC 3.1.3.5
   H2O + IMP -> Inosine + Phosphate  (periplasm)
   Genes: WP_091380660.1

74. 5'-nucleotidase (UMP), EC 3.1.3.5
   H2O + UMP -> Phosphate + Uridine  (periplasm)
   Genes: WP_091380660.1

75. 5'-nucleotidase (dCMP), EC 3.1.3.89
   DCMP + H2O -> Deoxycytidine + Phosphate  (periplasm)
   Genes: WP_091380660.1

76. 5'-nucleotidase (CMP), EC 3.1.3.91
   CMP + H2O -> Cytidine + Phosphate  (cytosol)
   Genes: WP_091368114.1 or WP_091574777.1

77. Cytidine deaminase, EC 3.5.4.5
   Cytidine + H+ + H2O -> Ammonium + Uridine  (cytosol)
   Genes: WP_091383989.1

78. ATP:cytidine 5'-phosphotransferase, EC 2.7.1.48
   ATP + Cytidine -> ADP + CMP + H+  (cytosol)
   Genes: WP_091376480.1

79. Cytidine kinase (GTP), EC 2.7.1.48
   Cytidine + GTP -> CMP + GDP + H+  (cytosol)
   Genes: WP_091376480.1

80. 5'-nucleotidase (CMP), EC 3.1.3.91
   CMP + H2O -> Cytidine + Phosphate  (periplasm)
   Genes: WP_091380660.1

81. 5'-nucleotidase (dTMP), EC 3.1.3.89
   DTMP + H2O -> Phosphate + Thymidine  (periplasm)
   Genes: WP_091380660.1

82. 5'-nucleotidase (dAMP), EC 3.1.3.89
   DAMP + H2O -> Deoxyadenosine + Phosphate  (periplasm)
   Genes: WP_091380660.1

83. 5'-nucleotidase (AMP), EC 3.1.3.5
   AMP + H2O -> Adenosine + Phosphate  (cytosol)
   Genes: WP_091368114.1 or WP_091574777.1

84. Adenosine deaminase, EC 3.5.4.4
   Adenosine + H+ + H2O -> Inosine + Ammonium  (cytosol)
   Genes: WP_091368932.1 or WP_091381352.1 or WP_091383984.1

85. Adenosine kinase, EC 2.7.1.74
   Adenosine + ATP -> ADP + AMP + H+  (cytosol)
   Genes: WP_091372856.1

86. 5'-nucleotidase (AMP), EC 3.1.3.5
   AMP + H2O -> Adenosine + Phosphate  (periplasm)
   Genes: WP_091380660.1

87. 5'-nucleotidase (dGMP), EC 3.1.3.89
   DGMP + H2O -> Deoxyguanosine + Phosphate  (periplasm)
   Genes: WP_091380660.1

88. 5'-nucleotidase (GMP), EC 3.1.3.5
   GMP + H2O -> Guanosine + Phosphate  (periplasm)
   Genes: WP_091380660.1

89. Nucleoside-triphosphatase (GTP), EC 3.6.5.6
   GTP + H2O -> GDP + H+ + Phosphate  (cytosol)
   Genes: WP_091381624.1

90. Nucleoside triphosphate pyrophosphorylase (gtp), EC 3.6.1.8
   GTP + H2O -> GMP + H+ + Diphosphate  (cytosol)
   Genes: WP_091374135.1 or WP_091378721.1

91. Nucleoside triphosphate pyrophosphorylase (atp), EC 3.6.1.8
   ATP + H2O -> AMP + H+ + Diphosphate  (cytosol)
   Genes: WP_091378721.1

92. Nucleoside triphosphate tripolyhydrolase
   GTP + H2O -> Guanosine + Inorganic triphosphate  (cytosol)
   Genes: WP_091372161.1

93. Ribonucleoside-diphosphate reductase (ADP), EC 1.17.4.1
   ADP + Reduced thioredoxin -> DADP + H2O + Oxidized thioredoxin  (cytosol)
   Genes: WP_091371611.1 or WP_091376895.1 or WP_091378847.1 or (WP_091375625.1 and WP_091375627.1) or (WP_091375625.1 and WP_091375627.1 and WP_091384499.1)

94. Deoxyadenylate kinase, EC 2.7.4.3
   ATP + DAMP <-> ADP + DADP  (cytosol)
   Genes: WP_091376878.1

95. Nucleoside-diphosphate kinase (ATP:dADP), EC 2.7.4.6
   ATP + DADP <-> ADP + DATP  (cytosol)
   Genes: WP_091372484.1

96. DATP amine hydrolysis (spontaneous)
   DATP + H+ + H2O -> DITP + Ammonium  (cytosol)
   Genes: none (spontaneous)

97. Nucleoside triphosphate pyrophosphorylase (ditp), EC 3.6.1.66
   DITP + H2O -> DIMP + H+ + Diphosphate  (cytosol)
   Genes: WP_091383134.1

98. 5'-nucleotidase (dIMP)
   DIMP + H2O -> Deoxyinosine + Phosphate  (cytosol)
   Genes: WP_091368114.1

99. Nucleoside triphosphate pyrophosphorylase (datp), EC 3.6.1.19
   DATP + H2O -> DAMP + H+ + Diphosphate  (cytosol)
   Genes: WP_091378721.1

100. 5'-nucleotidase (dAMP), EC 3.1.3.89
   DAMP + H2O -> Deoxyadenosine + Phosphate  (cytosol)
   Genes: WP_091368114.1 or WP_091574777.1

101. Deoxyadenosine deaminase, EC 3.5.4.4
   Deoxyadenosine + H+ + H2O -> Deoxyinosine + Ammonium  (cytosol)
   Genes: WP_091368932.1 or WP_091381352.1

102. Ribonucleoside-diphosphate reductase (GDP), EC 1.17.4.1
   GDP + Reduced thioredoxin -> DGDP + H2O + Oxidized thioredoxin  (cytosol)
   Genes: WP_091371611.1 or WP_091376895.1 or WP_091378847.1 or (WP_091375625.1 and WP_091375627.1) or (WP_091375625.1 and WP_091375627.1 and WP_091384499.1)

103. Deoxyguanylate kinase (dGMP:ATP), EC 2.7.4.8
   ATP + DGMP <-> ADP + DGDP  (cytosol)
   Genes: WP_091380706.1

104. Nucleoside-diphosphate kinase (ATP:dGDP), EC 2.7.4.6
   ATP + DGDP <-> ADP + DGTP  (cytosol)
   Genes: WP_091372484.1

105. Nucleoside triphosphate pyrophosphorylase (dgtp), EC 3.6.1.19
   DGTP + H2O -> DGMP + H+ + Diphosphate  (cytosol)
   Genes: WP_091374135.1 or WP_091378721.1

106. 5'-nucleotidase (dGMP), EC 3.1.3.89
   DGMP + H2O -> Deoxyguanosine + Phosphate  (cytosol)
   Genes: WP_091368114.1 or WP_091574777.1

107. Nucleoside triphosphate tripolyhydrolase, EC 3.1.5.1
   DGTP + H2O -> Deoxyguanosine + Inorganic triphosphate  (cytosol)
   Genes: WP_091372161.1

108. Ribonucleoside-diphosphate reductase (UDP), EC 1.17.4.1
   Reduced thioredoxin + UDP -> DUDP + H2O + Oxidized thioredoxin  (cytosol)
   Genes: WP_091371611.1 or WP_091376895.1 or WP_091378847.1 or (WP_091375625.1 and WP_091375627.1) or (WP_091375625.1 and WP_091375627.1 and WP_091384499.1)

109. Ribonucleoside triphosphate reductase  ATP, EC 1.17.4.2
   ATP + Reduced thioredoxin -> DATP + H2O + Oxidized thioredoxin  (cytosol)
   Genes: WP_091384499.1

110. Ribonucleoside triphosphate reductase  GTP, EC 1.17.4.2
   GTP + Reduced thioredoxin -> DGTP + H2O + Oxidized thioredoxin  (cytosol)
   Genes: WP_091384499.1

Genes: WP_091368932.1, WP_091381352.1, WP_091383984.1, WP_091371690.1, WP_091382615.1, WP_091378198.1, WP_091381443.1, WP_091383014.1, WP_091372856.1, WP_091380885.1, WP_091383561.1, WP_091378580.1, WP_091379301.1, WP_091381419.1, WP_091380543.1, WP_091370587.1, WP_091380607.1, WP_091383989.1, WP_091376480.1, WP_091377210.1, WP_091376878.1, WP_091376566.1, WP_091380706.1, WP_091370886.1, WP_091376909.1, WP_091377008.1, WP_091378761.1, WP_091378952.1, WP_091382016.1, WP_091575039.1, WP_091380574.1, WP_091381596.1, WP_091370213.1, WP_091371195.1, WP_091380882.1, WP_091369651.1, WP_091382415.1, WP_091369653.1, WP_091377820.1, WP_091381220.1, WP_091380556.1, WP_091373207.1, WP_091372484.1, WP_091372397.1, WP_091368114.1, WP_091370437.1, WP_091382550.1, WP_091574777.1, WP_091380660.1, WP_091381624.1, WP_091374135.1, WP_091378721.1, WP_091383134.1, WP_091368627.1, WP_091379403.1, WP_091372161.1, WP_091382727.1, WP_091384034.1, WP_091371611.1, WP_091376895.1, WP_091378847.1, WP_091375625.1, WP_091375627.1, WP_091384499.1, WP_091384041.1, WP_091371020.1, WP_091371120.1, WP_091370964.1, WP_091380726.1, WP_091383969.1, WP_091375175.1